A KEGG organism pathway
Organism: Artemia franciscana (Eukaryotes > Animals > other Arthropods > Crustaceans)
Genes are placed on KEGG's reference pathway by orthology. The organism may not use every step.
Only part of this genome's gene assignments is listed here.

Interactions and regulation (reference wiring, genes placed by orthology)
- Key: -> activation, -| inhibition, => induced expression, =| repressed expression, --- binding, -+- dissociation, ..> indirect effect, -/- lost interaction, ... state change.
- LanB2/LanB1/wb -> 136034876 [SV2]
- LanB2/LanB1/wb -> Dg
- 136025458 [AGRN] -> Dg

Genes
- LanB2 (136027153): laminin, gamma 1 [K05635]
- LanB1 (136037782): laminin, beta 1 [K05636]
- wb (136038276): laminin, alpha 1/2 [K05637]
- 136027013: collagen alpha-1(IV) chain-like isoform X1 [K06237]
- 136035685: reelin [K06249; EC 3.4.21.-]
- 136025458: agrin [K06254]
- 136034876: synaptic vesicle glycoprotein 2C-like isoform X1 [K06258]
- Dg (136036981): dystroglycan 1 [K06265]
- 136030959: integrin alpha 4 [K06483]
- 136034504: collagen type IX alpha [K08131]
- 136038080: collagen type II alpha [K19719]

Name of this pathway: ECM-receptor interaction - Artemia franciscana
KEGG pathway afra04512
Class: Environmental Information Processing > Signaling molecules and interaction
